One subsystem of EMBL GEMs Nonomuraea pusilla DSM 43357, a genome-scale metabolic model of Nonomuraea pusilla DSM 43357: 4 reactions and 4 genes.
The model file names no subsystems; reactions are grouped by the subsystem or pathway that their identifiers have in BiGG, VMH, KEGG or MetaCyc, so a group may be only a fragment of its pathway.

1. Galactose 1 phosphate uridylyltransferase, EC 2.7.7.64
   Alpha-D-Galactose 1-phosphate + H+ + UTP <-> Diphosphate + UDPgalactose  (cytosol)
   Genes: WP_091102843.1 or WP_091105269.1

2. Raffinose galactohydrolase, EC 3.2.1.22
   H2O + Raffinose -> D-Galactose + Sucrose  (cytosol)
   Genes: WP_091105621.1

3. Beta-glucuronidase (tryptophanyl)
   H2O + Tryptophanyl-beta-D-glucuronide -> D-Glucuronate + H+ + L-Tryptophan  (cytosol)
   Genes: WP_091101420.1

4. Glucuronosyltransferase (tryptophanyl)
   L-Tryptophan + UDP-D-glucuronate <-> UDP + Tryptophanyl-beta-D-glucuronide  (cytosol)

Genes: WP_091102843.1, WP_091105269.1, WP_091101420.1, WP_091105621.1

Subsystem: Galactose metabolism